Pathway: Purine metabolism - Cryptococcus bacillisporus
KEGG pathway cbas00230
Organism: Cryptococcus bacillisporus (Eukaryotes > Fungi > Basidiomycetes > Tremellomycetes)
Derived from the reference map by orthology, which does not show that the pathway is active here.
Class: Metabolism > Nucleotide metabolism

[Adenine ribonucleotide biosynthesis, IMP => ADP,ATP (module M00049, complete in this genome)]
(1) IMP => N6-(1,2-Dicarboxyethyl)-AMP. GTP + IMP + L-Aspartate <=> GDP + Orthophosphate + N6-(1,2-Dicarboxyethyl)-AMP (R01135, EC 6.3.4.4). Catalysed by adenylosuccinate synthase: I312_102161 (91982209).
(2) N6-(1,2-Dicarboxyethyl)-AMP => AMP. N6-(1,2-Dicarboxyethyl)-AMP <=> Fumarate + AMP (R01083, EC 4.3.2.2). Catalysed by adenylosuccinate lyase: I312_105009 (91985054).
(3) AMP <=> ADP. ATP + AMP <=> 2 ADP (R00127, EC 2.7.4.3). Catalysed by adenylate kinase: I312_105199 (91985244); adenylate kinase: I312_105792 (91985837). Alternatively: Nucleoside triphosphate + AMP <=> NDP + ADP (R00333, EC 2.7.4.10). Catalysed by nucleoside-triphosphate--adenylate kinase: I312_106804 (91986847).
(4) ADP <=> ATP. ATP + NDP <=> ADP + Nucleoside triphosphate (R00331, EC 2.7.4.6). Catalysed by nucleoside-diphosphate kinase: I312_100017 (91980065), I312_104436 (91984481).

[Guanine ribonucleotide biosynthesis, IMP => GDP,GTP (module M00050, complete in this genome)]
(1) IMP => Xanthosine 5'-phosphate. IMP + NAD+ + H2O <=> Xanthosine 5'-phosphate + NADH + H+ (R01130, EC 1.1.1.205). Catalysed by IMP dehydrogenase: I312_101282 (91981330).
(2) Xanthosine 5'-phosphate => GMP. ATP + Xanthosine 5'-phosphate + Ammonia <=> AMP + Diphosphate + GMP (R01230, EC 6.3.5.2). Catalysed by GMP synthase (glutamine-hydrolysing): I312_105322 (91985367). Alternatively: ATP + Xanthosine 5'-phosphate + L-Glutamine + H2O <=> AMP + Diphosphate + GMP + L-Glutamate (R01231, EC 6.3.5.2). Catalysed by GMP synthase (glutamine-hydrolysing): I312_105322.
(3) GMP <=> GDP. ATP + GMP <=> ADP + GDP (R00332, EC 2.7.4.8). Catalysed by guanylate kinase: I312_100168 (91980216).
(4) GDP <=> GTP. ATP + GDP <=> ADP + GTP (R00330, EC 2.7.4.6). Catalysed by nucleoside-diphosphate kinase: I312_100017, I312_104436.

[Deoxyribonucleotide biosynthesis, ADP/GDP/CDP/UDP => dATP/dGTP/dCTP/dUTP (module M00053, complete in this genome)]
(1) ADP => dADP. dADP + Thioredoxin disulfide + H2O <=> Thioredoxin + ADP (R02017, EC 1.17.4.1). Catalysed by ribonucleoside-diphosphate reductase subunit M1: I312_104500 (91984545); ribonucleoside-diphosphate reductase subunit M2: I312_105280 (91985325), I312_105388 (91985433).
(2) dADP <=> dATP. ATP + dADP <=> ADP + dATP (R01137, EC 2.7.4.6). Catalysed by nucleoside-diphosphate kinase: I312_100017, I312_104436.
(3) New starting compound: GDP => dGDP. dGDP + Thioredoxin disulfide + H2O <=> GDP + Thioredoxin (R02019, EC 1.17.4.1). Catalysed by ribonucleoside-diphosphate reductase subunit M1: I312_104500; ribonucleoside-diphosphate reductase subunit M2: I312_105280, I312_105388.
(4) dGDP <=> dGTP. ATP + dGDP <=> ADP + dGTP (R01857, EC 2.7.4.6). Catalysed by nucleoside-diphosphate kinase: I312_100017, I312_104436.
(5) New starting compound: CDP => dCDP. dCDP + Thioredoxin disulfide + H2O <=> Thioredoxin + CDP (R02024, EC 1.17.4.1). Catalysed by ribonucleoside-diphosphate reductase subunit M1: I312_104500; ribonucleoside-diphosphate reductase subunit M2: I312_105280, I312_105388.
(6) dCDP => dCTP. ATP + dCDP <=> ADP + dCTP (R02326, EC 2.7.4.6). Catalysed by nucleoside-diphosphate kinase: I312_100017, I312_104436.
(7) New starting compound: UDP => dUDP. dUDP + Thioredoxin disulfide + H2O <=> Thioredoxin + UDP (R02018, EC 1.17.4.1). Catalysed by ribonucleoside-diphosphate reductase subunit M1: I312_104500; ribonucleoside-diphosphate reductase subunit M2: I312_105280, I312_105388.
(8) dUDP => dUTP. ATP + dUDP <=> ADP + dUTP (R02331, EC 2.7.4.6). Catalysed by nucleoside-diphosphate kinase: I312_100017, I312_104436.

[De novo purine biosynthesis, PRPP + glutamine => IMP (module M00048, partly present)]
(1) 5-Phospho-alpha-D-ribose 1-diphosphate + L-Glutamine => 5-Phosphoribosylamine. 5-Phosphoribosylamine + Diphosphate + L-Glutamate <=> L-Glutamine + 5-Phospho-alpha-D-ribose 1-diphosphate + H2O (R01072, EC 2.4.2.14). Catalysed by amidophosphoribosyltransferase: I312_102155 (91982203).
(2) 5-Phosphoribosylamine => 5'-Phosphoribosylglycinamide. ATP + 5-Phosphoribosylamine + Glycine <=> ADP + Orthophosphate + 5'-Phosphoribosylglycinamide (R04144, EC 6.3.4.13). Catalysed by phosphoribosylamine--glycine ligase / phosphoribosylformylglycinamidine cyclo-ligase: I312_106589 (91986632).
(3) 5'-Phosphoribosylglycinamide => 5'-Phosphoribosyl-N-formylglycinamide. 10-Formyltetrahydrofolate + 5'-Phosphoribosylglycinamide <=> Tetrahydrofolate + 5'-Phosphoribosyl-N-formylglycinamide (R04325, EC 2.1.2.2). Catalysed by phosphoribosylglycinamide formyltransferase: I312_102100 (91982148).
(4) 5'-Phosphoribosyl-N-formylglycinamide => 2-(Formamido)-N1-(5'-phosphoribosyl)acetamidine. ATP + 5'-Phosphoribosyl-N-formylglycinamide + L-Glutamine + H2O <=> ADP + Orthophosphate + 2-(Formamido)-N1-(5'-phosphoribosyl)acetamidine + L-Glutamate (R04463, EC 6.3.5.3). Catalysed by phosphoribosylformylglycinamidine synthase: I312_103150 (91983195).
(5) 2-(Formamido)-N1-(5'-phosphoribosyl)acetamidine => Aminoimidazole ribotide. ATP + 2-(Formamido)-N1-(5'-phosphoribosyl)acetamidine <=> ADP + Orthophosphate + Aminoimidazole ribotide (R04208, EC 6.3.3.1). Catalysed by phosphoribosylamine--glycine ligase / phosphoribosylformylglycinamidine cyclo-ligase: I312_106589.
(6) Aminoimidazole ribotide => 5-Carboxyamino-1-(5-phospho-D-ribosyl)imidazole. Reaction R07404. No gene is listed for this step.
(7) 5-Carboxyamino-1-(5-phospho-D-ribosyl)imidazole <=> 1-(5-Phospho-D-ribosyl)-5-amino-4-imidazolecarboxylate. Reaction R07405. No gene is listed for this step.
  Alternative to steps 6-7: Aminoimidazole ribotide <=> 1-(5-Phospho-D-ribosyl)-5-amino-4-imidazolecarboxylate. 1-(5-Phospho-D-ribosyl)-5-amino-4-imidazolecarboxylate <=> Aminoimidazole ribotide + CO2 (R04209, EC 4.1.1.21). Catalysed by phosphoribosylaminoimidazole carboxylase: I312_104427 (91984472).
(8) 1-(5-Phospho-D-ribosyl)-5-amino-4-imidazolecarboxylate <=> 1-(5'-Phosphoribosyl)-5-amino-4-(N-succinocarboxamide)-imidazole. Reaction R04591. No gene is listed for this step.
(9) 1-(5'-Phosphoribosyl)-5-amino-4-(N-succinocarboxamide)-imidazole <=> 1-(5'-Phosphoribosyl)-5-amino-4-imidazolecarboxamide. 1-(5'-Phosphoribosyl)-5-amino-4-(N-succinocarboxamide)-imidazole <=> Fumarate + 1-(5'-Phosphoribosyl)-5-amino-4-imidazolecarboxamide (R04559, EC 4.3.2.2). Catalysed by adenylosuccinate lyase: I312_105009.
(10) 1-(5'-Phosphoribosyl)-5-amino-4-imidazolecarboxamide => 1-(5'-Phosphoribosyl)-5-formamido-4-imidazolecarboxamide. 10-Formyltetrahydrofolate + 1-(5'-Phosphoribosyl)-5-amino-4-imidazolecarboxamide <=> Tetrahydrofolate + 1-(5'-Phosphoribosyl)-5-formamido-4-imidazolecarboxamide (R04560, EC 2.1.2.3). Catalysed by phosphoribosylaminoimidazolecarboxamide formyltransferase / IMP cyclohydrolase: I312_101018 (91981066).
(11) 1-(5'-Phosphoribosyl)-5-formamido-4-imidazolecarboxamide <=> IMP. IMP + H2O <=> 1-(5'-Phosphoribosyl)-5-formamido-4-imidazolecarboxamide (R01127, EC 3.5.4.10). Catalysed by phosphoribosylaminoimidazolecarboxamide formyltransferase / IMP cyclohydrolase: I312_101018.

[Purine degradation, xanthine => urea (module M00546, partly present)]
(1) Xanthine => Urate. Reaction R02103 or R02107. No gene is listed for this step.
(2) Urate => 5-Hydroxyisourate. Urate + Oxygen + H2O <=> 5-Hydroxyisourate + Hydrogen peroxide (R02106, EC 1.7.3.3). Catalysed by urate oxidase: I312_103269 (91983314).
(3) 5-Hydroxyisourate => 5-Hydroxy-2-oxo-4-ureido-2,5-dihydro-1H-imidazole-5-carboxylate. 5-Hydroxyisourate + H2O <=> 5-Hydroxy-2-oxo-4-ureido-2,5-dihydro-1H-imidazole-5-carboxylate (R06601, EC 3.5.2.17). Catalysed by 5-hydroxyisourate hydrolase: I312_103991 (91984036).
(4) 5-Hydroxy-2-oxo-4-ureido-2,5-dihydro-1H-imidazole-5-carboxylate => (S)-Allantoin. Reaction R06604. No gene is listed for this step.
(5) (S)-Allantoin <=> Allantoate. (S)-Allantoin + H2O <=> Allantoate (R02425, EC 3.5.2.5). Catalysed by allantoinase: I312_106745 (91986788).
(6) Allantoate <=> Urea. Allantoate + H2O <=> (S)-Ureidoglycolate + Urea (R02422, EC 3.5.3.4). Catalysed by allantoicase: I312_100439 (91980487).

[Guanine ribonucleotide degradation, GMP => Urate (module M00959, partly present)]
(1) GMP => Guanosine. GMP + H2O <=> Guanosine + Orthophosphate (R01227, EC 3.1.3.5). Catalysed by 5'-nucleotidase: I312_104076 (91984121).
(2) Guanosine <=> Guanine. Reaction R02147. No gene is listed for this step.
(3) Guanine => Xanthine. Guanine + H2O <=> Xanthine + Ammonia (R01676, EC 3.5.4.3). Catalysed by guanine deaminase: I312_106531 (91986574).
(4) Xanthine => Urate. Reaction R02103 or R02107. No gene is listed for this step.

[Further reactions]
  AMP => IMP. AMP + H2O <=> IMP + Ammonia (R00181, EC 3.5.4.6). Catalysed by AMP deaminase: I312_102042 (91982090).
  IMP => Inosine. IMP + H2O <=> Inosine + Orthophosphate (R01126, EC 3.1.3.5). Catalysed by 5'-nucleotidase: I312_104076.
  AMP => Adenosine. AMP + H2O <=> Adenosine + Orthophosphate (R00183, EC 3.1.3.5). Catalysed by 5'-nucleotidase: I312_104076.
  D-Ribose 5-phosphate => 5-Phospho-alpha-D-ribose 1-diphosphate. ATP + D-Ribose 5-phosphate <=> AMP + 5-Phospho-alpha-D-ribose 1-diphosphate (R01049, EC 2.7.6.1). Catalysed by ribose-phosphate pyrophosphokinase: I312_106155 (91986198).
  1-(5'-Phosphoribosyl)-5-amino-4-imidazolecarboxamide <=> 5-Amino-4-imidazolecarboxyamide. 1-(5'-Phosphoribosyl)-5-amino-4-imidazolecarboxamide + Diphosphate <=> 5-Amino-4-imidazolecarboxyamide + 5-Phospho-alpha-D-ribose 1-diphosphate (R04378, EC 2.4.2.7). Catalysed by adenine phosphoribosyltransferase: I312_103509 (91983554).
  dAMP <=> dADP. ATP + dAMP <=> ADP + dADP (R01547, EC 2.7.4.3). Catalysed by adenylate kinase: I312_105199; adenylate kinase: I312_105792.
  dAMP <=> Deoxyadenosine. dAMP + H2O <=> Deoxyadenosine + Orthophosphate (R02088, EC 3.1.3.5, 3.1.3.89). Catalysed by 5'-nucleotidase: I312_104076; 5'-deoxynucleotidase: I312_100183 (91980231).
  AMP <=> Adenine. AMP + Diphosphate <=> Adenine + 5-Phospho-alpha-D-ribose 1-diphosphate (R00190, EC 2.4.2.7). Catalysed by adenine phosphoribosyltransferase: I312_103509.
  Adenosine <=> AMP. ATP + Adenosine <=> ADP + AMP (R00185, EC 2.7.1.20). Catalysed by adenosine kinase: I312_105903 (91985947).
  Xanthosine 5'-phosphate => Xanthosine. Xanthosine 5'-phosphate + H2O <=> Xanthosine + Orthophosphate (R02719, EC 3.1.3.5). Catalysed by 5'-nucleotidase: I312_104076.
  Urea => HCO3- + Ammonia. Urea + 2 H2O <=> HCO3- + 2 Ammonia (R13420, EC 3.5.1.5). Catalysed by urease: I312_105734 (91985779).
  ATP => 3',5'-Cyclic AMP. ATP <=> 3',5'-Cyclic AMP + Diphosphate (R00089, EC 4.6.1.1). Catalysed by adenylate cyclase: I312_105066 (91985111).
  dGTP => dGMP. dGTP + H2O <=> dGMP + Diphosphate (R01855, EC 3.6.1.-). Catalysed by XTP/dITP diphosphohydrolase: I312_102703 (91982750).
  dGMP <=> Deoxyguanosine. dGMP + H2O <=> Deoxyguanosine + Orthophosphate (R01968, EC 3.1.3.5, 3.1.3.89). Catalysed by 5'-nucleotidase: I312_104076; 5'-deoxynucleotidase: I312_100183.
  dGMP <=> dGDP. ATP + dGMP <=> ADP + dGDP (R02090, EC 2.7.4.8). Catalysed by guanylate kinase: I312_100168.
  N6-Succino-2-amino-2'-deoxyadenylate => dZMP. N6-Succino-2-amino-2'-deoxyadenylate <=> dZMP + Fumarate (R12851, EC 4.3.2.2). Catalysed by adenylosuccinate lyase: I312_105009.
  dZMP => dZDP. dZMP + ATP <=> dZDP + ADP (R12852, EC 2.7.4.8). Catalysed by guanylate kinase: I312_100168.
  dZDP => dZTP. dZDP + ATP <=> dZTP + ADP (R12853, EC 2.7.4.6). Catalysed by nucleoside-diphosphate kinase: I312_100017, I312_104436.
  Guanosine 3'-diphosphate 5'-triphosphate <=> Guanosine 3',5'-bis(diphosphate). Guanosine 3'-diphosphate 5'-triphosphate + H2O <=> Guanosine 3',5'-bis(diphosphate) + Orthophosphate (R03409, EC 3.6.1.11). Catalysed by exopolyphosphatase: I312_106356 (91986399).
  GTP => 3',5'-Cyclic GMP. GTP <=> 3',5'-Cyclic GMP + Diphosphate (R00434, EC 4.6.1.1). Catalysed by adenylate cyclase: I312_105066.
  P1,P3-Bis(5'-adenosyl) triphosphate => ADP. P1,P3-Bis(5'-adenosyl) triphosphate + H2O <=> ADP + AMP (R00187, EC 3.6.1.29). Catalysed by bis(5'-adenosyl)-triphosphatase: I312_105737 (91985782).
  IDP <=> ITP. ATP + IDP <=> ADP + ITP (R00722, EC 2.7.4.6). Catalysed by nucleoside-diphosphate kinase: I312_100017, I312_104436.
  ITP => IMP. ITP + H2O <=> IMP + Diphosphate (R00720, EC 3.6.1.66). Catalysed by XTP/dITP diphosphohydrolase: I312_102703.
  ADP-ribose => D-Ribose 5-phosphate. ADP-ribose + H2O <=> AMP + D-Ribose 5-phosphate (R01054, EC 3.6.1.13, 3.6.1.-). Catalysed by ADP-ribose diphosphatase: I312_102283 (91982331).
  alpha-D-Ribose 1-phosphate <=> D-Ribose 5-phosphate (R01057, EC 5.4.2.2). Catalysed by phosphoglucomutase: I312_106590 (91986633).
  XTP => Xanthosine 5'-phosphate. XTP + H2O <=> Xanthosine 5'-phosphate + Diphosphate (R02720, EC 3.6.1.66). Catalysed by XTP/dITP diphosphohydrolase: I312_102703.
  dIDP <=> dITP. ATP + dIDP <=> ADP + dITP (R03530, EC 2.7.4.6). Catalysed by nucleoside-diphosphate kinase: I312_100017, I312_104436.
  dITP => 2'-Deoxyinosine 5'-phosphate. dITP + H2O <=> 2'-Deoxyinosine 5'-phosphate + Diphosphate (R03531, EC 3.6.1.66). Catalysed by XTP/dITP diphosphohydrolase: I312_102703.
  Sulfate => Adenylyl sulfate. ATP + Sulfate <=> Diphosphate + Adenylyl sulfate (R00529, EC 2.7.7.4). Catalysed by sulfate adenylyltransferase: I312_103177 (91983222).
  Adenylyl sulfate => 3'-Phosphoadenylyl sulfate. ATP + Adenylyl sulfate <=> ADP + 3'-Phosphoadenylyl sulfate (R00509, EC 2.7.1.25). Catalysed by adenylylsulfate kinase: I312_104506 (91984551).

[Modules complete in this genome]
  Adenine ribonucleotide biosynthesis, IMP => ADP,ATP (M00049)
  Guanine ribonucleotide biosynthesis, IMP => GDP,GTP (M00050)
  Deoxyribonucleotide biosynthesis, ADP/GDP/CDP/UDP => dATP/dGTP/dCTP/dUTP (M00053)
  PRPP biosynthesis, ribose-5P => PRPP (M00005)
